Pentose phosphate pathway in Spiribacter salinus M19-40

Genome GCF_000319575.2 (Gammaproteobacteria); 6 of 8 orthologous groups present.

- Zwf, Glucose-6-phosphate dehydrogenase (COG0364; EC 1.1.1.49): SPISAL_RS03670 (WP_016353121.1, 487 aa)
  D-glucose 6-phosphate + NADP(+) = 6-phospho-D-glucono-1,5-lactone + NADPH + H(+)
- Pgl, 6-phosphogluconolactonase (COG0363; EC 3.1.1.31): SPISAL_RS03665 (WP_016353120.1, 237 aa)
  6-phospho-D-glucono-1,5-lactone + H2O = 6-phospho-D-gluconate + H(+)
- Rpe, Ribulose-5-phosphate 3-epimerase (COG0036; EC 5.1.3.1): SPISAL_RS01735 (WP_016352753.1, 229 aa)
  D-ribulose 5-phosphate = D-xylulose 5-phosphate
- RpiA, Ribose 5-phosphate isomerase A (COG0120; EC 5.3.1.6): SPISAL_RS08255 (WP_016354019.1, 220 aa)
  aldehydo-D-ribose 5-phosphate = D-ribulose 5-phosphate
- TktA, Transketolase (COG0021; EC 2.2.1.1): SPISAL_RS01665 (WP_016352739.1, 666 aa)
  D-sedoheptulose 7-phosphate + D-glyceraldehyde 3-phosphate = aldehydo-D-ribose 5-phosphate + D-xylulose 5-phosphate
- TalB, Transaldolase (COG0176; EC 2.2.1.2): SPISAL_RS03870 (WP_016353159.1, 218 aa)
  D-sedoheptulose 7-phosphate + D-glyceraldehyde 3-phosphate = D-erythrose 4-phosphate + beta-D-fructose 6-phosphate
Not found in this genome: Gnd (COG0362), RpiB (COG0698)
